Pathway: Two-component system - Candidatus Fermentimicrarchaeum limneticum
KEGG pathway flt02020
Organism: Candidatus Fermentimicrarchaeum limneticum (Prokaryotes > Archaea > Microcaldota > Fermentimicrarchaeum)
Genes are placed on KEGG's reference pathway by orthology. The organism may not use every step.
Class: Environmental Information Processing > Signal transduction

Two-component signal transduction systems enable bacteria to sense, respond, and adapt to changes in their environment or in their intracellular state. Each two-component system consists of a sensor protein-histidine kinase (HK) and a response regulator (RR). In the prototypical two-component pathway, the sensor HK phosphorylates its own conserved His residue in response to a signal(s) in the environment. Subsequently, the phosphoryl group of HK is transferred onto a specific Asp residue on the RR. The activated RR can then effect changes in cellular physiology, often by regulating gene expression. Two-component pathways thus often enable cells to sense and respond to stimuli by inducing changes in transcription.

Genes
- Sv326_0020: hypothetical protein [K07794]
- Sv326_0137: 3-ketoacyl-CoA thiolase [K00626; EC 2.3.1.9]
- Sv326_0006: UDP-N-acetylglucosamine 2-epimerase [K01791; EC 5.1.3.14]
